Pentose and glucuronate interconversion in Nocardioides panzhihuensis

Class: Carbohydrate metabolism. Proteins placed by automatic annotation (unreviewed entries).

Member: mannonate dehydratase (EC 4.2.1.8). Genes: BJ988_001257 (A0A7Z0IR40)
  D-mannonate = 2-dehydro-3-deoxy-D-gluconate + H2O [RHEA:20097]
